Lipoprotein biosynthesis (diacylglyceryl transfer) in Rhodovulum strictum

Class: Protein modification. Proteins placed by automatic annotation (unreviewed entries).

Member: phosphatidylglycerol--prolipoprotein diacylglyceryl transferase (EC 2.5.1.145). Genes: lgt (GH815_17920, A0A844B939)
  L-cysteinyl-[prolipoprotein] + a 1,2-diacyl-sn-glycero-3-phospho-(1'-sn-glycerol) = an S-1,2-diacyl-sn-glyceryl-L-cysteinyl-[prolipoprotein] + sn-glycerol 1-phosphate + H(+) [RHEA:56712]
